Organism: Aegilops tauschii
Source: MapMan bin assignment (PLAZA 5.0)

Genes assigned to this bin (2):
- AET5Gv20315200
- AET6Gv20580000

MapMan bin: Solute transport > porins > outer membrane porin (OEP37)
Identifier: 24.4.5
Parent bin: Solute transport > porins
